Organism: Bernardetia litoralis DSM 6794. Proteins placed by automatic annotation (unreviewed entries).

Member: 3-deoxy-8-phosphooctulonate synthase (EC 2.5.1.55). Genes: Fleli_1871 (I4AJY3)
  D-arabinose 5-phosphate + phosphoenolpyruvate + H2O = 3-deoxy-alpha-D-manno-2-octulosonate-8-phosphate + phosphate [RHEA:14053]
Member: 3-deoxy-manno-octulosonate cytidylyltransferase (EC 2.7.7.38). Genes: kdsB (Fleli_3959, I4AQM6)
  3-deoxy-alpha-D-manno-oct-2-ulosonate + CTP = CMP-3-deoxy-beta-D-manno-octulosonate + diphosphate [RHEA:23448]

Pathway: lipopolysaccharide biosynthesis (bacterial outer membrane biogenesis) in Bernardetia litoralis DSM 6794.
